# Thiamine metabolism - Mucisphaera calidilacus
KEGG pathway mcad00730
Organism: Mucisphaera calidilacus (Prokaryotes > Bacteria > Planctomycetota > Mucisphaera)
Derived from the reference map by orthology, which does not show that the pathway is active here.
Class: Metabolism > Metabolism of cofactors and vitamins

Thiamine biosynthesis, archaea, AIR (+ NAD+) => TMP/TPP (module M00896, partly present):
(1) Glycine + NAD+ => ADP-5-ethyl-4-methylthiazole-2-carboxylate. Reaction R12026. No gene is listed for this step.
(2) ADP-5-ethyl-4-methylthiazole-2-carboxylate => 2-(2-Carboxy-4-methylthiazol-5-yl)ethyl phosphate. Reaction R10711. No gene is listed for this step.
(3) New starting compound: Aminoimidazole ribotide => 4-Amino-2-methyl-5-(phosphooxymethyl)pyrimidine. Aminoimidazole ribotide + S-Adenosyl-L-methionine <=> 4-Amino-2-methyl-5-(phosphooxymethyl)pyrimidine + 5'-Deoxyadenosine + L-Methionine + Formate + CO (R03472, EC 4.1.99.17). Catalysed by phosphomethylpyrimidine synthase: thiC (Pan265_19240).
(4) 4-Amino-2-methyl-5-(phosphooxymethyl)pyrimidine => 4-Amino-5-hydroxymethyl-2-methylpyrimidine diphosphate. Reaction R04509. No gene is listed for this step.
(5) 4-Amino-5-hydroxymethyl-2-methylpyrimidine diphosphate + 2-(2-Carboxy-4-methylthiazol-5-yl)ethyl phosphate => Thiamin monophosphate. 4-Amino-5-hydroxymethyl-2-methylpyrimidine diphosphate + 2-(2-Carboxy-4-methylthiazol-5-yl)ethyl phosphate <=> Thiamin monophosphate + Diphosphate + CO2 (R10712, EC 2.5.1.3). Catalysed by thiamine-phosphate pyrophosphorylase: thiE (Pan265_23040).
(6) Thiamin monophosphate => Thiamin diphosphate. ATP + Thiamin monophosphate <=> ADP + Thiamin diphosphate (R00617, EC 2.7.4.16). Catalysed by thiamine-monophosphate kinase: thiL (Pan265_08050).

Further reactions:
1-Deoxy-D-xylulose 5-phosphate + Iminoglycine + Thiocarboxy-[sulfur-carrier protein] => 2-[(2R,5Z)-2-Carboxy-4-methylthiazol-5(2H)-ylidene]ethyl phosphate. 1-Deoxy-D-xylulose 5-phosphate + Iminoglycine + Thiocarboxy-[sulfur-carrier protein] <=> 2-[(2R,5Z)-2-Carboxy-4-methylthiazol-5(2H)-ylidene]ethyl phosphate + Sulfur-carrier protein + 2 H2O (R10247, EC 2.8.1.10). Catalysed by thiazole synthase: thiG (Pan265_23130).
Thiamin monophosphate => Thiamine. Thiamin monophosphate + H2O <=> Thiamine + Orthophosphate (R02135, EC 3.1.3.1). Catalysed by alkaline phosphatase: phoA (Pan265_19060), phoB_2 (Pan265_24130).
4-Amino-5-hydroxymethyl-2-methylpyrimidine diphosphate + 4-Methyl-5-(2-phosphooxyethyl)thiazole => Thiamin monophosphate. 4-Amino-5-hydroxymethyl-2-methylpyrimidine diphosphate + 4-Methyl-5-(2-phosphooxyethyl)thiazole <=> Diphosphate + Thiamin monophosphate (R03223, EC 2.5.1.3). Catalysed by thiamine-phosphate pyrophosphorylase: thiE.
Thiamin diphosphate => Thiamin triphosphate. Thiamin diphosphate + ADP <=> Thiamin triphosphate + AMP (R11319, EC 2.7.4.3). Catalysed by adenylate kinase: Pan265_17880, adk (Pan265_28860).
D-Glyceraldehyde 3-phosphate + Pyruvate => 1-Deoxy-D-xylulose 5-phosphate. Pyruvate + D-Glyceraldehyde 3-phosphate <=> 1-Deoxy-D-xylulose 5-phosphate + CO2 (R05636, EC 2.2.1.7). Catalysed by 1-deoxy-D-xylulose-5-phosphate synthase: dxs (Pan265_22380).
[Enzyme]-cysteine + L-Cysteine => [Enzyme]-S-sulfanylcysteine. [Enzyme]-cysteine + L-Cysteine <=> [Enzyme]-S-sulfanylcysteine + L-Alanine (R07460, EC 2.8.1.7). Catalysed by cysteine desulfurase: nifS (Pan265_25750), iscS (Pan265_28840).
